# Cagra.3501s0169 targets

Organism: Capsella grandiflora
Source: PlantRegMap
Method: promoter motif matches that lie in conserved elements or pass the FunTFBS conservation filter

Targets with a functional binding site (FunTFBS) (12):
Cagra.0026s0027, Cagra.0026s0028, Cagra.0690s0028, Cagra.10840s0019, Cagra.12117s0011, Cagra.1398s0011, Cagra.1508s0042, Cagra.1508s0114, Cagra.1671s0224, Cagra.6170s0002, Cagra.7234s0002, Cagra.7865s0004

Targets with a motif in a conserved element (91):
Cagra.0003s0031, Cagra.0026s0041, Cagra.0050s0011, Cagra.0090s0014, Cagra.0202s0047, Cagra.0228s0026, Cagra.0239s0037, Cagra.0259s0014, Cagra.0342s0014, Cagra.0380s0032, Cagra.0391s0004, Cagra.0434s0052, Cagra.0434s0053, Cagra.0567s0023, Cagra.0568s0147, Cagra.0596s0060, Cagra.0635s0008, Cagra.0844s0009, Cagra.0887s0006, Cagra.0917s0070, Cagra.0925s0011, Cagra.0946s0023, Cagra.1013s0064, Cagra.1036s0045, Cagra.1189s0033,
Cagra.1194s0010, Cagra.1261s0024, Cagra.1305s0001, Cagra.1310s0008, Cagra.1317s0002, Cagra.13359s0003, Cagra.1372s0004, Cagra.1427s0010, Cagra.14503s0004, Cagra.1508s0044, Cagra.1508s0136, Cagra.1569s0002, Cagra.1629s0040, Cagra.1629s0051, Cagra.1632s0018, Cagra.1642s0086, Cagra.1671s0206, Cagra.1671s0207, Cagra.1671s0255, Cagra.1695s0031, Cagra.1884s0004, Cagra.1917s0014, Cagra.1968s0049, Cagra.2098s0009, Cagra.2107s0002,
Cagra.2197s0020, Cagra.2235s0025, Cagra.2236s0009, Cagra.2248s0001, Cagra.2519s0059, Cagra.2564s0002, Cagra.2662s0005, Cagra.3025s0002, Cagra.3346s0024, Cagra.3346s0025, Cagra.3356s0045, Cagra.3356s0072, Cagra.3359s0004, Cagra.3366s0003, Cagra.3467s0040, Cagra.3501s0137, Cagra.3517s0058, Cagra.3745s0024, Cagra.4006s0006, Cagra.4137s0030, Cagra.4395s0007, Cagra.4395s0105, Cagra.4395s0162, Cagra.4395s0183, Cagra.4553s0006,
Cagra.5118s0043, Cagra.5118s0049, Cagra.5249s0003, Cagra.5249s0004, Cagra.5414s0037, Cagra.5494s0006, Cagra.5996s0003, Cagra.6170s0005, Cagra.6170s0015, Cagra.6254s0046, Cagra.6624s0037, Cagra.6777s0024, Cagra.6946s0001, Cagra.8209s0004, Cagra.9063s0002, Cagra.9781s0004
